Phytohormone action > auxin > biosynthesis > indole-3-pyruvic acid (IPyA) pathway
Cucumis sativus, MapMan bin assignment (MapMan store resource 536)

Identifier: 11.2.1.1
Parent bin: Phytohormone action > auxin > biosynthesis
Child terms with annotated genes: Phytohormone action > auxin > biosynthesis > indole-3-pyruvic acid (IPyA) pathway > tryptophan aminotransferase (2); Phytohormone action > auxin > biosynthesis > indole-3-pyruvic acid (IPyA) pathway > flavin-dependent monooxygenase (YUCCA) (10)

Phytohormone action > auxin > biosynthesis > indole-3-pyruvic acid (IPyA) pathway > tryptophan aminotransferase (2):
csav3_1g001250, csav3_1g008730

Phytohormone action > auxin > biosynthesis > indole-3-pyruvic acid (IPyA) pathway > flavin-dependent monooxygenase (YUCCA) (10):
- csav3_1g024190
- csav3_2g018260
- csav3_2g031080
- csav3_2g031710
- csav3_3g011490
- csav3_3g017920
- csav3_3g028570
- csav3_6g007230
- csav3_6g035540
- csav3_7g028260
